Organism: Lophium mytilinum. Proteins placed by automatic annotation (unreviewed entries).

Member: triose-phosphate isomerase (EC 5.3.1.1). Genes: BU16DRAFT_531711 (A0A6A6QBM5), BU16DRAFT_494890 (A0A6A6QC85)
  D-glyceraldehyde 3-phosphate = dihydroxyacetone phosphate [RHEA:18585]
Member: phosphoenolpyruvate carboxykinase (ATP) (EC 4.1.1.49). Genes: BU16DRAFT_527801 (A0A6A6QRN5)
  oxaloacetate + ATP = phosphoenolpyruvate + ADP + CO2 [RHEA:18617]
Member: pyruvate carboxylase (EC 6.4.1.1). Genes: BU16DRAFT_523984 (A0A6A6R6Z0)
  hydrogencarbonate + pyruvate + ATP = oxaloacetate + ADP + phosphate + H(+) [RHEA:20844]

Pathway: gluconeogenesis (carbohydrate biosynthesis) in Lophium mytilinum.
